Porphyrin metabolism - Cruoricaptor ignavus
KEGG pathway civ00860
Organism: Cruoricaptor ignavus (Prokaryotes > Bacteria > Bacteroidota > Cruoricaptor)
Derived from the reference map by orthology, which does not show that the pathway is active here.
Only part of this genome's gene assignments is listed here.
Class: Metabolism > Metabolism of cofactors and vitamins

Heme biosynthesis, plants and bacteria, glutamate => heme (module M00121, partly present):
1. L-Glutamate => L-Glutamyl-tRNA(Glu). Reaction R05578.
2. L-Glutamyl-tRNA(Glu) => (S)-4-Amino-5-oxopentanoate. L-Glutamyl-tRNA(Glu) + NADPH + H+ <=> (S)-4-Amino-5-oxopentanoate + tRNA(Glu) + NADP+ (R04109, EC 1.2.1.70). Catalysed by glutamyl-tRNA reductase: hemA (IMZ16_05965).
3. (S)-4-Amino-5-oxopentanoate => 5-Aminolevulinate. 5-Aminolevulinate <=> (S)-4-Amino-5-oxopentanoate (R02272, EC 5.4.3.8). Catalysed by glutamate-1-semialdehyde 2,1-aminomutase: hemL (IMZ16_02860).
4. 5-Aminolevulinate => Porphobilinogen. 2 5-Aminolevulinate <=> Porphobilinogen + 2 H2O (R00036, EC 4.2.1.24). Catalysed by porphobilinogen synthase: hemB (IMZ16_03175).
5. Porphobilinogen => Hydroxymethylbilane. 4 Porphobilinogen + H2O <=> Hydroxymethylbilane + 4 Ammonia (R00084, EC 2.5.1.61). Catalysed by hydroxymethylbilane synthase: hemC (IMZ16_05960).
6. Hydroxymethylbilane => Uroporphyrinogen III. Hydroxymethylbilane <=> Uroporphyrinogen III + H2O (R03165, EC 4.2.1.75). Catalysed by uroporphyrinogen-III synthase: IMZ16_05955, IMZ16_06000.
7. Uroporphyrinogen III => Coproporphyrinogen III. Uroporphyrinogen III <=> Coproporphyrinogen III + 4 CO2 (R03197, EC 4.1.1.37). Catalysed by uroporphyrinogen decarboxylase: hemE (IMZ16_05950).
8. Coproporphyrinogen III => Protoporphyrinogen IX. Coproporphyrinogen III + 2 S-Adenosyl-L-methionine <=> Protoporphyrinogen IX + 2 CO2 + 2 L-Methionine + 2 5'-Deoxyadenosine (R06895, EC 1.3.98.3). Catalysed by oxygen-independent coproporphyrinogen III oxidase: hemN (IMZ16_00685).
9. Protoporphyrinogen IX => Protoporphyrin. Reaction R03222 or R09489 or R12605.
10. Protoporphyrin => Heme. Protoporphyrin + Fe2+ <=> Heme + 2 H+ (R00310, EC 4.98.1.1). Catalysed by protoporphyrin/coproporphyrin ferrochelatase: hemH (IMZ16_05020).

Further reactions:
  Cob(II)yrinate a,c diamide => Adenosyl cobyrinate a,c diamide. 2 ATP + 2 Cob(II)yrinate a,c diamide + [Reduced NADPH---hemoprotein reductase] <=> 2 Triphosphate + 2 Adenosyl cobyrinate a,c diamide + [Oxidized NADPH---hemoprotein reductase] (R12184, EC 2.5.1.17). Catalysed by cob(I)alamin adenosyltransferase: IMZ16_03165.
  Coproporphyrin III => Fe-coproporphyrin III. Fe-coproporphyrin III + 2 H+ <=> Coproporphyrin III + Fe2+ (R11329, EC 4.99.1.9). Catalysed by protoporphyrin/coproporphyrin ferrochelatase: hemH.
  Cob(I)yrinate a,c diamide => Adenosyl cobyrinate a,c diamide. Cob(I)yrinate a,c diamide + ATP <=> Adenosyl cobyrinate a,c diamide + Triphosphate (R05220, EC 2.5.1.17). Catalysed by cob(I)alamin adenosyltransferase: IMZ16_03165.
  Uroporphyrinogen I => Coproporphyrinogen I. Uroporphyrinogen I <=> Coproporphyrinogen I + 4 CO2 (R04972, EC 4.1.1.37). Catalysed by uroporphyrinogen decarboxylase: hemE.
  Protoporphyrin => Magnesium protoporphyrin. ATP + Protoporphyrin + Magnesium cation + H2O <=> ADP + Orthophosphate + Magnesium protoporphyrin + 2 H+ (R03877, EC 6.6.1.1). Catalysed by magnesium chelatase subunit I: IMZ16_00855.
  Cob(I)alamin => Cobamide coenzyme. ATP + Cob(I)alamin <=> Triphosphate + Cobamide coenzyme (R01492, EC 2.5.1.17). Catalysed by cob(I)alamin adenosyltransferase: IMZ16_03165.
  Cobinamide => Adenosyl cobinamide. ATP + Cobinamide <=> Triphosphate + Adenosyl cobinamide (R07268, EC 2.5.1.17). Catalysed by cob(I)alamin adenosyltransferase: IMZ16_03165.
